# Pyrimidine metabolism - Massilia forsythiae
KEGG pathway mfy00240
Organism: Massilia forsythiae (Prokaryotes > Bacteria > Betaproteobacteria > Massilia)
Projected from a reference pathway through KEGG orthologs, so not all of it need apply to this organism.
Class: Metabolism > Nucleotide metabolism

[Pyrimidine degradation, uracil => beta-alanine, thymine => 3-aminoisobutanoate (module M00046, complete in this genome)]
Step 1: Uracil <=> 5,6-Dihydrouracil. 5,6-Dihydrouracil + NAD+ <=> Uracil + NADH + H+ (R00977, EC 1.3.1.1). Catalysed by dihydropyrimidine dehydrogenase (NAD+) subunit PreT: HH212_03110; dihydropyrimidine dehydrogenase (NAD+) subunit PreA: preA (HH212_03105).
Step 2: 5,6-Dihydrouracil <=> 3-Ureidopropionate. 5,6-Dihydrouracil + H2O <=> 3-Ureidopropionate (R02269, EC 3.5.2.2). Catalysed by dihydropyrimidinase: hydA (HH212_03095).
Step 3: 3-Ureidopropionate => beta-Alanine. 3-Ureidopropionate + H2O <=> beta-Alanine + CO2 + Ammonia (R00905, EC 3.5.1.6). Catalysed by beta-ureidopropionase / N-carbamoyl-L-amino-acid hydrolase: HH212_03090.
Step 4: New starting compound: Thymine <=> (R)-5,6-Dihydrothymine. (R)-5,6-Dihydrothymine + NAD+ <=> Thymine + NADH + H+ (R11026, EC 1.3.1.1). Catalysed by dihydropyrimidine dehydrogenase (NAD+) subunit PreT: HH212_03110; dihydropyrimidine dehydrogenase (NAD+) subunit PreA: preA.
Step 5: (R)-5,6-Dihydrothymine <=> (R)-3-Ureidoisobutyrate. (R)-5,6-Dihydrothymine + H2O <=> (R)-3-Ureidoisobutyrate (R03055, EC 3.5.2.2). Catalysed by dihydropyrimidinase: hydA.
Step 6: (R)-3-Ureidoisobutyrate => (R)-3-Amino-2-methylpropanoate. (R)-3-Ureidoisobutyrate + H2O <=> (R)-3-Amino-2-methylpropanoate + CO2 + Ammonia (R04666, EC 3.5.1.6). Catalysed by beta-ureidopropionase / N-carbamoyl-L-amino-acid hydrolase: HH212_03090.

[Pyrimidine deoxyribonucleotide biosynthesis, UDP => dTTP (module M00938, complete in this genome)]
Step 1: UDP => dUDP. dUDP + Thioredoxin disulfide + H2O <=> Thioredoxin + UDP (R02018, EC 1.17.4.1). Catalysed by ribonucleoside-diphosphate reductase alpha chain: HH212_11555; ribonucleoside-diphosphate reductase beta chain: HH212_11560.
Step 2: dUDP <=> dUTP. ATP + dUDP <=> ADP + dUTP (R02331, EC 2.7.4.6). Catalysed by nucleoside-diphosphate kinase: ndk (HH212_15455).
Step 3: dUTP => dUMP. dUTP + H2O <=> dUMP + Diphosphate (R02100, EC 3.6.1.23). Catalysed by dUTP diphosphatase: dut (HH212_13240).
Step 4: dUMP => dTMP. dUMP + 5,10-Methylenetetrahydrofolate <=> Dihydrofolate + dTMP (R02101, EC 2.1.1.45). Catalysed by thymidylate synthase: thyA (HH212_23150).
Step 5: dTMP => dTDP. ATP + dTMP <=> ADP + dTDP (R02094, EC 2.7.4.9). Catalysed by dTMP kinase: HH212_21995.
Step 6: dTDP <=> dTTP. ATP + dTDP <=> ADP + dTTP (R02093, EC 2.7.4.6). Catalysed by nucleoside-diphosphate kinase: ndk.

[Pyrimidine ribonucleotide biosynthesis, UMP => UDP/UTP,CDP/CTP (module M00052, complete in this genome)]
Step 1: UMP <=> UDP. ATP + UMP <=> ADP + UDP (R00158, EC 2.7.4.22). Catalysed by uridylate kinase: HH212_18410.
Step 2: UDP <=> UTP. ATP + UDP <=> ADP + UTP (R00156, EC 2.7.4.6). Catalysed by nucleoside-diphosphate kinase: ndk.
Step 3: UTP => CTP. ATP + UTP + Ammonia <=> ADP + Orthophosphate + CTP (R00571, EC 6.3.4.2). Catalysed by CTP synthase: HH212_14395. Alternatively: ATP + UTP + L-Glutamine + H2O <=> ADP + Orthophosphate + CTP + L-Glutamate (R00573, EC 6.3.4.2). Catalysed by CTP synthase: HH212_14395.
Step 4: CTP <=> CDP. ATP + CDP <=> ADP + CTP (R00570, EC 2.7.4.6). Catalysed by nucleoside-diphosphate kinase: ndk.

[Deoxyribonucleotide biosynthesis, ADP/GDP/CDP/UDP => dATP/dGTP/dCTP/dUTP (module M00053, complete in this genome)]
Step 1: ADP => dADP. dADP + Thioredoxin disulfide + H2O <=> Thioredoxin + ADP (R02017, EC 1.17.4.1). Catalysed by ribonucleoside-diphosphate reductase alpha chain: HH212_11555; ribonucleoside-diphosphate reductase beta chain: HH212_11560.
Step 2: dADP => dATP. ATP + dADP <=> ADP + dATP (R01137, EC 2.7.4.6). Catalysed by nucleoside-diphosphate kinase: ndk.
Step 3: New starting compound: GDP => dGDP. dGDP + Thioredoxin disulfide + H2O <=> GDP + Thioredoxin (R02019, EC 1.17.4.1). Catalysed by ribonucleoside-diphosphate reductase alpha chain: HH212_11555; ribonucleoside-diphosphate reductase beta chain: HH212_11560.
Step 4: dGDP => dGTP. ATP + dGDP <=> ADP + dGTP (R01857, EC 2.7.4.6). Catalysed by nucleoside-diphosphate kinase: ndk.
Step 5: New starting compound: CDP => dCDP. dCDP + Thioredoxin disulfide + H2O <=> Thioredoxin + CDP (R02024, EC 1.17.4.1). Catalysed by ribonucleoside-diphosphate reductase alpha chain: HH212_11555; ribonucleoside-diphosphate reductase beta chain: HH212_11560.
Step 6: dCDP <=> dCTP. ATP + dCDP <=> ADP + dCTP (R02326, EC 2.7.4.6). Catalysed by nucleoside-diphosphate kinase: ndk.
Step 7: New starting compound: UDP => dUDP. Reaction R02018 (HH212_11555, HH212_11560), as in step 1 of module M00938.
Step 8: dUDP <=> dUTP. Reaction R02331 (ndk), as in step 2 of module M00938.

[De novo pyrimidine biosynthesis, glutamine (+ PRPP) => UMP (module M00051, partly present)]
Step 1: L-Glutamine => Carbamoyl phosphate. 2 ATP + L-Glutamine + HCO3- + H2O <=> 2 ADP + Orthophosphate + L-Glutamate + Carbamoyl phosphate (R00575, EC 6.3.5.5). Catalysed by carbamoyl-phosphate synthase large subunit: carB (HH212_25230); carbamoyl-phosphate synthase small subunit: carA (HH212_25235).
Step 2: Carbamoyl phosphate => N-Carbamoyl-L-aspartate. Carbamoyl phosphate + L-Aspartate <=> Orthophosphate + N-Carbamoyl-L-aspartate (R01397, EC 2.1.3.2). Catalysed by aspartate carbamoyltransferase catalytic subunit: HH212_11745.
Step 3: N-Carbamoyl-L-aspartate <=> (S)-Dihydroorotate. (S)-Dihydroorotate + H2O <=> N-Carbamoyl-L-aspartate (R01993, EC 3.5.2.3). Catalysed by dihydroorotase: HH212_11750, pyrC (HH212_09840).
Step 4: (S)-Dihydroorotate <=> Orotate. (S)-Dihydroorotate + Quinone <=> Orotate + Hydroquinone (R01868, EC 1.3.5.2). Catalysed by dihydroorotate dehydrogenase: HH212_13185.
Step 5: Orotate + 5-Phospho-alpha-D-ribose 1-diphosphate <=> Orotidine 5'-phosphate. Orotidine 5'-phosphate + Diphosphate <=> Orotate + 5-Phospho-alpha-D-ribose 1-diphosphate (R01870, EC 2.4.2.10). Catalysed by orotate phosphoribosyltransferase: pyrE (HH212_04520).
Step 6: Orotidine 5'-phosphate => UMP. Orotidine 5'-phosphate <=> UMP + CO2 (R00965, EC 4.1.1.23). Catalysed by orotidine-5'-phosphate decarboxylase: pyrF (HH212_01805).

[Further reactions]
3-Oxopropanoate => 3-Hydroxypropanoate. 3-Hydroxypropanoate + NADP+ <=> 3-Oxopropanoate + NADPH + H+ (R09289, EC 1.1.1.-). Catalysed by 3-hydroxy acid dehydrogenase / malonic semialdehyde reductase: HH212_00360.
Uracil => UMP. UMP + Diphosphate <=> Uracil + 5-Phospho-alpha-D-ribose 1-diphosphate (R00966, EC 2.4.2.9). Catalysed by uracil phosphoribosyltransferase: upp (HH212_23050); pyrimidine operon attenuation protein / uracil phosphoribosyltransferase: pyrR (HH212_11740).
UMP => Uridine. UMP + H2O <=> Uridine + Orthophosphate (R00963, EC 3.1.3.5). Catalysed by 5'-nucleotidase: HH212_00420, HH212_03290; 5'/3'-nucleotidase: surE (HH212_15410).
Uridine => UMP. ATP + Uridine <=> ADP + UMP (R00964, EC 2.7.1.48). Catalysed by uridine kinase: udk (HH212_24680).
Uracil <=> Pseudouridine 5'-phosphate. Uracil + D-Ribose 5-phosphate <=> Pseudouridine 5'-phosphate + H2O (R01055, EC 4.2.1.70). Catalysed by pseudouridylate synthase: HH212_03215.
UMP => Uracil. UMP + H2O <=> Uracil + D-Ribose 5-phosphate (R12955, EC 3.2.2.10). Catalysed by pyrimidine/purine-5'-nucleotide nucleosidase: HH212_23360.
Uridine => UMP. UTP + Uridine <=> UDP + UMP (R00967). Catalysed by uridine kinase: udk.
Uridine => UMP. GTP + Uridine <=> GDP + UMP (R00968, EC 2.7.1.48). Catalysed by uridine kinase: udk.
Uridine => UMP. ITP + Uridine <=> IDP + UMP (R00970). Catalysed by uridine kinase: udk.
Uridine => UMP. dGTP + Uridine <=> dGDP + UMP (R01880). Catalysed by uridine kinase: udk.
Uridine => UMP. dTTP + Uridine <=> dTDP + UMP (R02097). Catalysed by uridine kinase: udk.
Uridine => UMP. dCTP + Uridine <=> dCDP + UMP (R02327). Catalysed by uridine kinase: udk.
Uridine => UMP. dUTP + Uridine <=> dUDP + UMP (R02332). Catalysed by uridine kinase: udk.
dUMP => dUDP. ATP + dUMP <=> ADP + dUDP (R02098, EC 2.7.4.9). Catalysed by dTMP kinase: HH212_21995.
dUMP => Deoxyuridine. dUMP + H2O <=> Deoxyuridine + Orthophosphate (R02102, EC 3.1.3.5, 3.1.3.89). Catalysed by 5'-nucleotidase: HH212_00420, HH212_03290; 5'/3'-nucleotidase: surE; 5'-nucleotidase: HH212_17875.
Deoxyuridine => dUMP. ATP + Deoxyuridine <=> ADP + dUMP (R02099, EC 2.7.1.21). Catalysed by thymidine kinase: HH212_23750.
Deoxyuridine <=> Uracil. Deoxyuridine + Orthophosphate <=> Uracil + 2-Deoxy-D-ribose 1-phosphate (R02484, EC 2.4.2.4). Catalysed by thymidine phosphorylase: deoA (HH212_03185).
dTMP => Thymidine. dTMP + H2O <=> Thymidine + Orthophosphate (R01569, EC 3.1.3.5, 3.1.3.89). Catalysed by 5'-nucleotidase: HH212_00420, HH212_03290; 5'/3'-nucleotidase: surE; 5'-nucleotidase: HH212_17875.
Thymidine => dTMP. ATP + Thymidine <=> ADP + dTMP (R01567, EC 2.7.1.21). Catalysed by thymidine kinase: HH212_23750.
dTMP => Thymine. dTMP + H2O <=> Thymine + 2-Deoxy-D-ribose 1-phosphate (R12956, EC 3.2.2.10). Catalysed by pyrimidine/purine-5'-nucleotide nucleosidase: HH212_23360.
Thymidine <=> Thymine + 2-Deoxy-D-ribose 1-phosphate. Thymidine + Orthophosphate <=> Thymine + 2-Deoxy-D-ribose 1-phosphate (R01570, EC 2.4.2.4). Catalysed by thymidine phosphorylase: deoA.
dTTP => dTMP. dTTP + H2O <=> dTMP + Diphosphate (R11323, EC 3.6.1.-). Catalysed by nucleoside triphosphate pyrophosphatase: HH212_12405.
UTP => UMP. UTP + H2O <=> UMP + Diphosphate (R00662, EC 3.6.1.-). Catalysed by nucleoside triphosphate pyrophosphatase: HH212_12405; UTP pyrophosphatase: HH212_25810.
CTP => CMP. CTP + H2O <=> CMP + Diphosphate (R00515, EC 3.6.1.-). Catalysed by nucleoside triphosphate pyrophosphatase: HH212_12405.
CMP => Cytosine. CMP + H2O <=> Cytosine + D-Ribose 5-phosphate (R00510, EC 3.2.2.10). Catalysed by pyrimidine/purine-5'-nucleotide nucleosidase: HH212_23360.
Cytosine => Uracil. Cytosine + H2O <=> Uracil + Ammonia (R00974, EC 3.5.4.1). Catalysed by cytosine/creatinine deaminase: HH212_12675.
Cytidine => CMP. ATP + Cytidine <=> ADP + CMP (R00513, EC 2.7.1.48). Catalysed by uridine kinase: udk.
CMP => Cytidine. CMP + H2O <=> Cytidine + Orthophosphate (R00511, EC 3.1.3.5). Catalysed by 5'-nucleotidase: HH212_00420, HH212_03290; 5'/3'-nucleotidase: surE.
Cytidine => CMP. UTP + Cytidine <=> UDP + CMP (R00516). Catalysed by uridine kinase: udk.
CMP <=> CDP. ATP + CMP <=> ADP + CDP (R00512, EC 2.7.4.25). Catalysed by CMP/dCMP kinase: HH212_01275.
dCMP => Deoxycytidine. dCMP + H2O <=> Deoxycytidine + Orthophosphate (R01664, EC 3.1.3.5, 3.1.3.89). Catalysed by 5'-nucleotidase: HH212_00420, HH212_03290; 5'/3'-nucleotidase: surE; 5'-nucleotidase: HH212_17875.
dCMP <=> dCDP. ATP + dCMP <=> ADP + dCDP (R01665, EC 2.7.4.25). Catalysed by CMP/dCMP kinase: HH212_01275.
2'-Deoxy-5-hydroxymethylcytidine-5'-diphosphate => 2'-Deoxy-5-hydroxymethylcytidine-5'-triphosphate. 2'-Deoxy-5-hydroxymethylcytidine-5'-diphosphate + ATP <=> 2'-Deoxy-5-hydroxymethylcytidine-5'-triphosphate + ADP (R00139, EC 2.7.4.6). Catalysed by nucleoside-diphosphate kinase: ndk.
Deoxycytidine => Deoxyuridine. Deoxycytidine + H2O <=> Deoxyuridine + Ammonia (R02485, EC 3.5.4.5). Catalysed by cytidine deaminase: HH212_03180.
dCTP => dUTP. dCTP + H2O <=> dUTP + Ammonia (R02325, EC 3.5.4.13). Catalysed by dCTP deaminase: HH212_23175.
Cytidine => CMP. GTP + Cytidine <=> GDP + CMP (R00517, EC 2.7.1.48). Catalysed by uridine kinase: udk.
Cytidine => CMP. dATP + Cytidine <=> dADP + CMP (R01548). Catalysed by uridine kinase: udk.
Cytidine => Uridine. Cytidine + H2O <=> Uridine + Ammonia (R01878, EC 3.5.4.5). Catalysed by cytidine deaminase: HH212_03180.
Cytidine => CMP. dGTP + Cytidine <=> dGDP + CMP (R02091). Catalysed by uridine kinase: udk.
Cytidine => CMP. dCTP + Cytidine <=> dCDP + CMP (R02371). Catalysed by uridine kinase: udk.
Cytidine => CMP. dUTP + Cytidine <=> dUDP + CMP (R02372). Catalysed by uridine kinase: udk.
5-Methylcytosine => Thymine. 5-Methylcytosine + H2O <=> Thymine + Ammonia (R01411, EC 3.5.4.1). Catalysed by cytosine/creatinine deaminase: HH212_12675.
2',3'-Cyclic UMP => 3'-UMP. 2',3'-Cyclic UMP + H2O <=> 3'-UMP (R03538, EC 3.1.4.16). Catalysed by 2',3'-cyclic-nucleotide 2'-phosphodiesterase / 3'-nucleotidase: HH212_23340.
3'-UMP => Uridine. 3'-UMP + H2O <=> Uridine + Orthophosphate (R01877, EC 3.1.3.6). Catalysed by 2',3'-cyclic-nucleotide 2'-phosphodiesterase / 3'-nucleotidase: HH212_23340; 5'/3'-nucleotidase: surE.
2',3'-Cyclic CMP => 3'-CMP. 2',3'-Cyclic CMP + H2O <=> 3'-CMP (R03929, EC 3.1.4.16). Catalysed by 2',3'-cyclic-nucleotide 2'-phosphodiesterase / 3'-nucleotidase: HH212_23340.
3'-CMP => Cytidine. 3'-CMP + H2O <=> Cytidine + Orthophosphate (R02370, EC 3.1.3.6). Catalysed by 2',3'-cyclic-nucleotide 2'-phosphodiesterase / 3'-nucleotidase: HH212_23340; 5'/3'-nucleotidase: surE.

[Compounds on the reference map, across all species]
UDP; DNA; RNA; CMP; CTP; L-Glutamine; UTP; Urea; beta-Alanine; UMP; Uracil; CDP; 5-Phospho-alpha-D-ribose 1-diphosphate; Carbamoyl phosphate; Thymine; Thymidine; 3-Oxopropanoate; dCMP; Orotate; Uridine; (S)-Dihydroorotate; dTDP; dTMP; dUMP; Cytosine; Malonate; 5,6-Dihydrouracil; N-Carbamoyl-L-aspartate; dCTP; dTTP; dUTP; Cytidine; Deoxyuridine; 2-Deoxy-D-ribose 1-phosphate; dCDP; Barbiturate; Deoxycytidine; 3',5'-Cyclic CMP; 3-Hydroxypropanoate; Orotidine 5'-phosphate; Pseudouridine 5'-phosphate; (R)-3-Amino-2-methylpropanoate; dUDP; 3'-UMP; Carbamate; Pseudouridine; Methylmalonate; 2',3'-Cyclic CMP; 2',3'-Cyclic UMP; 5-Methylcytosine; 3-Ureidopropionate; 5-Hydroxymethyldeoxycytidylate; 5-Methylbarbiturate; 3'-CMP; P1,P4-Bis(5'-uridyl) tetraphosphate; 2'-Deoxy-5-hydroxymethylcytidine-5'-diphosphate; 2'-Deoxy-5-hydroxymethylcytidine-5'-triphosphate; 3-Oxo-3-ureidopropanoate; (Z)-3-Ureidoacrylate peracid; (Z)-3-Peroxyaminoacrylate; Aminoacrylate; Ureidoacrylate; 3-Oxo-3-ureidoisobutyrate; (R)-5,6-Dihydrothymine; (R)-3-Ureidoisobutyrate; 3',5'-Cyclic UMP

[Modules complete in this genome]
Pyrimidine degradation, uracil => beta-alanine, thymine => 3-aminoisobutanoate (M00046)
Pyrimidine ribonucleotide biosynthesis, UMP => UDP/UTP,CDP/CTP (M00052)
Deoxyribonucleotide biosynthesis, ADP/GDP/CDP/UDP => dATP/dGTP/dCTP/dUTP (M00053)
Pyrimidine deoxyribonucleotide biosynthesis, UDP => dTTP (M00938)

[Related pathways]
Pentose phosphate pathway; Arginine biosynthesis; Alanine, aspartate and glutamate metabolism; Valine, leucine and isoleucine degradation; beta-Alanine metabolism
